Riboflavin metabolism - Bordetella bronchiseptica S798
KEGG pathway bbx00740
Organism: Bordetella bronchiseptica S798 (Prokaryotes > Bacteria > Betaproteobacteria > Bordetella)
Genes are placed on KEGG's reference pathway by orthology. The organism may not use every step.
Class: Metabolism > Metabolism of cofactors and vitamins

Riboflavin biosynthesis, plants and bacteria, GTP => riboflavin/FMN/FAD (module M00125, partly present):
1) GTP => 2,5-Diamino-6-(5-phospho-D-ribosylamino)pyrimidin-4(3H)-one. GTP + 4 H2O <=> Formate + 2,5-Diamino-6-(5-phospho-D-ribosylamino)pyrimidin-4(3H)-one + 2 Orthophosphate (R00425, EC 3.5.4.25). Catalysed by 3,4-dihydroxy 2-butanone 4-phosphate synthase / GTP cyclohydrolase II: ribB (BBS798_0923).
2) 2,5-Diamino-6-(5-phospho-D-ribosylamino)pyrimidin-4(3H)-one => 5-Amino-6-(5'-phosphoribosylamino)uracil. 2,5-Diamino-6-(5-phospho-D-ribosylamino)pyrimidin-4(3H)-one + H2O <=> 5-Amino-6-(5'-phosphoribosylamino)uracil + Ammonia (R03459, EC 3.5.4.26). Catalysed by diaminohydroxyphosphoribosylaminopyrimidine deaminase / 5-amino-6-(5-phosphoribosylamino)uracil reductase: BBS798_4121.
3) 5-Amino-6-(5'-phosphoribosylamino)uracil => 5-Amino-6-(5'-phospho-D-ribitylamino)uracil. 5-Amino-6-(5'-phospho-D-ribitylamino)uracil + NADP+ <=> 5-Amino-6-(5'-phosphoribosylamino)uracil + NADPH + H+ (R03458, EC 1.1.1.193). Catalysed by diaminohydroxyphosphoribosylaminopyrimidine deaminase / 5-amino-6-(5-phosphoribosylamino)uracil reductase: BBS798_4121.
4) 5-Amino-6-(5'-phospho-D-ribitylamino)uracil => 5-Amino-6-(1-D-ribitylamino)uracil. Reaction R07280. No gene is listed for this step.
5) New starting compound: D-Ribulose 5-phosphate => L-3,4-Dihydroxybutan-2-one 4-phosphate. D-Ribulose 5-phosphate <=> L-3,4-Dihydroxybutan-2-one 4-phosphate + Formate (R07281, EC 4.1.99.12). Catalysed by 3,4-dihydroxy 2-butanone 4-phosphate synthase: ribB (BBS798_4749); 3,4-dihydroxy 2-butanone 4-phosphate synthase / GTP cyclohydrolase II: ribB.
6) 5-Amino-6-(1-D-ribitylamino)uracil + L-3,4-Dihydroxybutan-2-one 4-phosphate => 6,7-Dimethyl-8-(D-ribityl)lumazine. 5-Amino-6-(1-D-ribitylamino)uracil + L-3,4-Dihydroxybutan-2-one 4-phosphate <=> 6,7-Dimethyl-8-(D-ribityl)lumazine + 2 H2O + Orthophosphate (R04457, EC 2.5.1.78). Catalysed by 6,7-dimethyl-8-ribityllumazine synthase: ribH (BBS798_0924).
7) 6,7-Dimethyl-8-(D-ribityl)lumazine => Riboflavin. 2 6,7-Dimethyl-8-(D-ribityl)lumazine <=> Riboflavin + 5-Amino-6-(1-D-ribitylamino)uracil (R00066, EC 2.5.1.9). Catalysed by riboflavin synthase: ribE (BBS798_1128).
8) Riboflavin => FMN. ATP + Riboflavin <=> ADP + FMN (R00549, EC 2.7.1.26). Catalysed by riboflavin kinase / FMN adenylyltransferase: ribF (BBS798_2072).
9) FMN => FAD. ATP + FMN <=> Diphosphate + FAD (R00161, EC 2.7.7.2). Catalysed by riboflavin kinase / FMN adenylyltransferase: ribF.

Further reactions:
* Dimethylallyl phosphate + Reduced FMN => Prenylated FMNH2. Dimethylallyl phosphate + Reduced FMN <=> Prenylated FMNH2 + Orthophosphate (R11225, EC 2.5.1.129). Catalysed by flavin prenyltransferase: BBS798_0383.
* FMN => Reduced FMN. Reduced FMN + NADP+ <=> FMN + NADPH + H+ (R05706, EC 1.5.1.38). Catalysed by FMN reductase: BBS798_0616.
* Dimethylallyl diphosphate => Dimethylallyl phosphate. Dimethylallyl diphosphate + H2O <=> Dimethylallyl phosphate + Orthophosphate (R12896, EC 3.6.1.-). Catalysed by ADP-ribose diphosphatase: BBS798_3129.
